Pathway: Pinene, camphor and geraniol degradation - Brevibacillus borstelensis
KEGG pathway bbor00907
Organism: Brevibacillus borstelensis (Prokaryotes > Bacteria > Bacilli > Brevibacillus)
Projected from a reference pathway through KEGG orthologs, so not all of it need apply to this organism.
Only part of this genome's gene assignments is listed here.
Class: Metabolism > Metabolism of terpenoids and polyketides

## Reactions
  3-Hydroxy-3-(4-methylpent-3-en-1-yl)glutaryl-CoA => 7-Methyl-3-oxo-6-octenoyl-CoA. 3-Hydroxy-3-(4-methylpent-3-en-1-yl)glutaryl-CoA <=> 7-Methyl-3-oxo-6-octenoyl-CoA + Acetate (R08090, EC 4.1.3.4). Catalysed by hydroxymethylglutaryl-CoA lyase: RFB14_04820.
